L-phenylalanine biosynthesis in Metarhizium hybridum

Class: Amino-acid biosynthesis. Proteins placed by automatic annotation (unreviewed entries).

Sub-pathway: phenylpyruvate from prephenate
Step 1 of 1: prephenate dehydratase (EC 4.2.1.51). Genes: MAN_02197 (A0A0B4FGT8)
  prephenate + H(+) = 3-phenylpyruvate + CO2 + H2O [RHEA:21648]
